Vitamin B2 metabolism in Yersinia rohdei ATCC 43380
Subsystem of AGORA2 Yersinia rohdei ATCC 43380, a genome-scale metabolic model of Yersinia rohdei ATCC 43380, version 2.01. It holds 14 reactions and 13 genes.

1. 3,4-Dihydroxy-2-butanone-4-phosphate synthase, EC 4.1.99.12
   D-ribulose 5-phosphate(2-) → 3,4-dihydroxy-2-butanone 4-phosphate + Formate + H+  (cytosol)
   Genes: 527004.3.1676_6.peg

2. riboflavin synthase, EC 2.5.1.9
   4-(1-D-Ribitylamino)-5-aminouracil + 3,4-dihydroxy-2-butanone 4-phosphate → 6,7-Dimethyl-8-(1-D-ribityl)lumazine + 2 H2O + phosphate  (cytosol)
   Genes: 527004.3.3568_8.peg

3. riboflavin synthase, EC 2.5.1.9
   2 6,7-Dimethyl-8-(1-D-ribityl)lumazine → 4-(1-D-Ribitylamino)-5-aminouracil + Riboflavin  (cytosol)
   Genes: 527004.3.126_10.peg

4. Riboflavin Kinase, EC 2.7.1.26
   ATP + Riboflavin → ADP + FMN + H+  (cytosol)
   Genes: 527004.3.3056_17_19.peg

5. FMN Adenylyltransferase, EC 2.7.7.2
   ATP + FMN + H+ → FAD + Diphosphate  (cytosol)
   Genes: 527004.3.3056_17_19.peg

6. Ferroxidase, EC 1.16.3.1
   4 Fe2+ + 4 H+ + O2 → 4 Fe3+ + 2 H2O  (cytosol)
   Genes: g.2092.peg.3553

7. GTP cyclohydrolase II, EC 3.5.4.25
   GTP + 3 H2O → 2,5-Diamino-6-hydroxy-4-(5-phosphoribosylamino)-pyrimidine + Formate + 2 H+ + Diphosphate  (cytosol)
   Genes: 527004.3.2696.peg

8. diaminohydroxyphosphoribosylaminopyrimidine deaminase, EC 3.5.4.26
   2,5-Diamino-6-hydroxy-4-(5-phosphoribosylamino)-pyrimidine + H2O + H+ → 5-Amino-6-(5-phosphoribosylamino)uracil + Ammonium  (cytosol)
   Genes: g.2092.peg.2332 and g.2092.peg.2332

9. 5-amino-6-(5-phosphoribosylamino)uracil reductase, EC 1.1.1.193
   5-Amino-6-(5-phosphoribosylamino)uracil + H+ + NADPH → 5-Amino-6-(5-phosphoribitylamino)uracil + NADP+  (cytosol)
   Genes: 527004.3.3567_2_5.peg

10. pyrimidine phosphatase, EC 3.1.3.-
   5-Amino-6-(5-phosphoribitylamino)uracil + H2O → 4-(1-D-Ribitylamino)-5-aminouracil + phosphate  (cytosol)

11. GTP cyclohydrolase II (25drapp), EC 3.5.4.25
   GTP + 3 H2O → 2,5-Diamino-6-(ribosylamino)-4-(3H)-pyrimidinone 5-phosphate + Formate + 2 H+ + Diphosphate  (cytosol)
   Genes: 527004.3.peg.2696

12. diaminohydroxyphosphoribosylaminopryrimidine deaminase (25drapp), EC 3.5.4.26
   2,5-Diamino-6-(ribosylamino)-4-(3H)-pyrimidinone 5-phosphate + H2O + H+ → 5-Amino-6-(5-phosphoribosylamino)uracil + Ammonium  (cytosol)
   Genes: 527004.3.3567_2_5.peg

13. GTP diphosphokinase, EC 2.7.6.5
   ATP + GTP → AMP + Guanosine 3-diphosphate 5-triphosphate + H+  (cytosol)
   Genes: g.2092.peg.490 or g.2092.peg.126

14. 5-Nucleotidase (dTMP), EC 3.1.3.35, 3.1.3.5, 3.1.3.89
   H2O + NMN → phosphate + N-Ribosylnicotinamide  (cytosol)
   Genes: g.2092.peg.36 or g.2092.peg.2199

Genes: 527004.3.3567_2_5.peg, 527004.3.1676_6.peg, g.2092.peg.2332, g.2092.peg.3553, 527004.3.3056_17_19.peg, 527004.3.2696.peg, 527004.3.peg.2696, g.2092.peg.490, g.2092.peg.126, g.2092.peg.36, g.2092.peg.2199, 527004.3.3568_8.peg, 527004.3.126_10.peg